Fatty acid biosynthesis in Aurantibacter aestuarii

Class: Lipid metabolism. Proteins placed by automatic annotation (unreviewed entries).

Member: beta-ketoacyl-[acyl-carrier-protein] synthase III (EC 2.3.1.180). Genes: fabH (C7H52_10110, A0A2T1N9T1), fabH (C7H52_04220, A0A2T1NDI2)
  malonyl-[ACP] + acetyl-CoA + H(+) = 3-oxobutanoyl-[ACP] + CO2 + CoA [RHEA:12080]
Member: 3-oxoacyl-[acyl-carrier-protein] reductase (EC 1.1.1.100). Genes: fabG (C7H52_08000, A0A2T1N8Q4)
  a (3R)-hydroxyacyl-[ACP] + NADP(+) = a 3-oxoacyl-[ACP] + NADPH + H(+) [RHEA:17397]
Member: beta-ketoacyl-[acyl-carrier-protein] synthase I (EC 2.3.1.41); beta-ketoacyl-[acyl-carrier-protein] synthase II (EC 2.3.1.179). Genes: fabF (C7H52_04435, A0A2T1NDL2)
  a fatty acyl-[ACP] + malonyl-[ACP] + H(+) = a 3-oxoacyl-[ACP] + holo-[ACP] + CO2 [RHEA:22836]
  (9Z)-hexadecenoyl-[ACP] + malonyl-[ACP] + H(+) = 3-oxo-(11Z)-octadecenoyl-[ACP] + holo-[ACP] + CO2 [RHEA:55040]
Other members. Genes: C7H52_04225 (A0A2T1NDH3), acpP (C7H52_04440, A0A2T1NDK7)
